Organism: Burkholderia seminalis. Proteins placed by automatic annotation (unreviewed entries).

Sub-pathway: isopentenyl diphosphate from 1-deoxy-D-xylulose 5-phosphate
Step 2 of 6: 2-C-methyl-D-erythritol 4-phosphate cytidylyltransferase (EC 2.7.7.60). Genes: ispD (DT99_010330, A0A8A8CT41)
  2-C-methyl-D-erythritol 4-phosphate + CTP + H(+) = 4-CDP-2-C-methyl-D-erythritol + diphosphate [RHEA:13429]
Step 3 of 6: 4-(cytidine 5'-diphospho)-2-C-methyl-D-erythritol kinase (EC 2.7.1.148). Genes: ispE (DT99_014705, A0A8A8D0S3)
  4-CDP-2-C-methyl-D-erythritol + ATP = 4-CDP-2-C-methyl-D-erythritol 2-phosphate + ADP + H(+) [RHEA:18437]

Pathway: isopentenyl diphosphate biosynthesis via DXP pathway (isoprenoid biosynthesis) in Burkholderia seminalis.
